CTP biosynthesis via salvage pathway in Ornithinibacillus halophilus

Class: Pyrimidine metabolism. Proteins placed by automatic annotation (unreviewed entries).

Sub-pathway: CTP from cytidine
Step 1 of 3: uridine/cytidine kinase (EC 2.7.1.48). Genes: udk (SAMN05216225_100284, A0A1M5DIS6)
  cytidine + ATP = CMP + ADP + H(+) [RHEA:24674]
  uridine + ATP = UMP + ADP + H(+) [RHEA:16825]
